L-threonine biosynthesis in Aliiglaciecola lipolytica E3

Class: Amino-acid biosynthesis. Proteins placed by automatic annotation (unreviewed entries).

Sub-pathway: L-threonine from L-aspartate
Step 1 of 5: aspartate kinase (EC 2.7.2.4). Genes: lysC (GLIP_0503, K6WXG0)
  L-aspartate + ATP = 4-phospho-L-aspartate + ADP [RHEA:23776]
Step 1 of 5: aspartate kinase (EC 2.7.2.4); homoserine dehydrogenase (EC 1.1.1.3). Genes: thrA (GLIP_3016, K6YBR4)
  L-aspartate + ATP = 4-phospho-L-aspartate + ADP [RHEA:23776]
  L-homoserine + NAD(+) = L-aspartate 4-semialdehyde + NADH + H(+) [RHEA:15757]
  L-homoserine + NADP(+) = L-aspartate 4-semialdehyde + NADPH + H(+) [RHEA:15761]
Step 2 of 5: aspartate-semialdehyde dehydrogenase (EC 1.2.1.11). Genes: asd (GLIP_0826, K6XP70)
  L-aspartate 4-semialdehyde + phosphate + NADP(+) = 4-phospho-L-aspartate + NADPH + H(+) [RHEA:24284]
Step 4 of 5: homoserine kinase (EC 2.7.1.39). Genes: thrB (GLIP_3017, K6YG74)
  L-homoserine + ATP = O-phospho-L-homoserine + ADP + H(+) [RHEA:13985]
Step 5 of 5: threonine synthase (EC 4.2.3.1). Genes: thrC (GLIP_3018, K6X4T2)
  O-phospho-L-homoserine + H2O = L-threonine + phosphate [RHEA:10840]
